Organism: Pedobacter kyungheensis. Proteins placed by automatic annotation (unreviewed entries).

Sub-pathway: AMP from ADP
Step 1 of 1: adenylate kinase (EC 2.7.4.3). Genes: adk (OC25_20420, A0A0C1D473)
  AMP + ATP = 2 ADP [RHEA:12973]

Pathway: AMP biosynthesis via salvage pathway (purine metabolism) in Pedobacter kyungheensis.
